Phospholipid metabolism in Mycolicibacterium hodleri

Class: Lipid metabolism. Proteins placed by automatic annotation (unreviewed entries).

Other members. Genes: EAH80_16005 (A0A502E7N0), pgsA (EAH80_03835, A0A502EL25), D8S82_26255 (A0A544VUC0), pgsA (D8S82_16065, A0A544W067)
